Organism: Bifidobacterium thermophilum RBL67. Proteins placed by automatic annotation (unreviewed entries).

Sub-pathway: UDP from UMP (UMPK route)
Step 1 of 1: UMP kinase (EC 2.7.4.22). Genes: pyrH (D805_1013, M4RCS2)
  UMP + ATP = UDP + ADP [RHEA:24400]

Sub-pathway: CTP from UDP
Step 2 of 2: CTP synthase (glutamine hydrolyzing) (EC 6.3.4.2). Genes: pyrG (D805_0970, M4RRU2)
  UTP + L-glutamine + ATP + H2O = CTP + L-glutamate + ADP + phosphate + 2 H(+) [RHEA:26426]
  L-glutamine + H2O = L-glutamate + NH4(+) [RHEA:15889]
  UTP + NH4(+) + ATP = CTP + ADP + phosphate + 2 H(+) [RHEA:16597]

Pathway: CTP biosynthesis via de novo pathway (pyrimidine metabolism) in Bifidobacterium thermophilum RBL67.
